L-isoleucine biosynthesis in Maribacter caenipelagi

Class: Amino-acid biosynthesis. Proteins placed by automatic annotation (unreviewed entries).

Sub-pathway: 2-oxobutanoate from L-threonine
Step 1 of 1: threonine ammonia-lyase (EC 4.3.1.19). Genes: ilvA (DFQ03_2922, A0A4R7D025)
  L-threonine = 2-oxobutanoate + NH4(+) [RHEA:22108]

Sub-pathway: L-isoleucine from 2-oxobutanoate
Step 1 of 4: acetolactate synthase (EC 2.2.1.6). Genes: DFQ03_2918 (A0A4R7CYF0), DFQ03_2920 (A0A4R7D227)
  2 pyruvate + H(+) = (2S)-2-acetolactate + CO2 [RHEA:25249]
Step 2 of 4: ketol-acid reductoisomerase (NADP(+)) (EC 1.1.1.86); ketol-acid reductoisomerase [NAD(P)(+)] (EC 1.1.1.383). Genes: ilvC (DFQ03_2921, A0A4R7D436)
  (2R)-2,3-dihydroxy-3-methylbutanoate + NADP(+) = (2S)-2-acetolactate + NADPH + H(+) [RHEA:22068]
  (2R,3R)-2,3-dihydroxy-3-methylpentanoate + NADP(+) = (S)-2-ethyl-2-hydroxy-3-oxobutanoate + NADPH + H(+) [RHEA:13493]
Step 3 of 4: dihydroxy-acid dehydratase (EC 4.2.1.9). Genes: ilvD (DFQ03_2917, A0A4R7D078)
  (2R)-2,3-dihydroxy-3-methylbutanoate = 3-methyl-2-oxobutanoate + H2O [RHEA:24809]
  (2R,3R)-2,3-dihydroxy-3-methylpentanoate = (S)-3-methyl-2-oxopentanoate + H2O [RHEA:27694]
Step 4 of 4: branched-chain-amino-acid transaminase (EC 2.6.1.42). Genes: DFQ03_1405 (A0A4R7DCN7)
  L-isoleucine + 2-oxoglutarate = (S)-3-methyl-2-oxopentanoate + L-glutamate [RHEA:24801]
  L-leucine + 2-oxoglutarate = 4-methyl-2-oxopentanoate + L-glutamate [RHEA:18321]
  L-valine + 2-oxoglutarate = 3-methyl-2-oxobutanoate + L-glutamate [RHEA:24813]
